Pathway: Folate transport and metabolism - Pectobacterium polonicum
KEGG pathway ppoo04981
Organism: Pectobacterium polonicum (Prokaryotes > Bacteria > Enterobacteria > Pectobacterium)
Derived from the reference map by orthology, which does not show that the pathway is active here.
Only part of this genome's gene assignments is listed here.
Class: Organismal Systems > Digestive system

Genes:
  folA (LW347_18470): dihydrofolate reductase [K00287; EC 1.5.1.3]
  mmuM (LW347_08225): homocysteine S-methyltransferase [K00547; EC 2.1.1.10]
  metH (LW347_19175): methionine synthase [K00548; EC 2.1.1.13]
  thyA (LW347_05160): thymidylate synthase [K00560; EC 2.1.1.45]
  LW347_15480: serine hydroxymethyltransferase [K00600; EC 2.1.2.1]
  LW347_19525: serine hydroxymethyltransferase [K00600; EC 2.1.2.1]
